S-adenosyl-L-methionine biosynthesis in Paenibacillus baekrokdamisoli

Class: Amino-acid biosynthesis. Proteins placed by automatic annotation (unreviewed entries).

Sub-pathway: S-adenosyl-L-methionine from L-methionine
Step 1 of 1: methionine adenosyltransferase (EC 2.5.1.6). Genes: metK (Back11_52390, A0A3G9JLX1)
  L-methionine + ATP + H2O = S-adenosyl-L-methionine + phosphate + diphosphate [RHEA:21080]
